One subsystem of KBase model GCF_000007305.1, a genome-scale metabolic model of Pyrococcus furiosus DSM 3638: 7 reactions and 7 genes.
The model file names no subsystems; reactions are grouped by the subsystem or pathway that their identifiers have in BiGG, VMH, KEGG or MetaCyc, so a group may be only a fragment of its pathway.

1. Cadmium-translocating P-type ATPase, EC 3.6.3.3, 3.6.3.46, 3.A.3.-.-
   H2O [cytosol] + ATP [cytosol] + Cd2+ [cytosol] → ADP [cytosol] + Phosphate [cytosol] + H+ [cytosol] + Cd2+ [extracellular space]
   Genes: PF_RS03740

2. iron (II) transport via ABC system
   H2O [cytosol] + ATP [cytosol] + Fe2+ [extracellular space] → ADP [cytosol] + Phosphate [cytosol] + H+ [cytosol] + Fe2+ [cytosol]
   Genes: feoB

3. phosphate-transporting ATPase, EC 3.6.3.27, 3.A.1.7.-, 7.3.2.1
   H2O [cytosol] + ATP [cytosol] + Phosphate [extracellular space] ⇌ ADP [cytosol] + 2 Phosphate [cytosol] + H+ [cytosol]
   Genes: pstS and PF_RS05065 and pstC and pstA

4. zinc transport via ABC system, EC 3.A.1.15.-, 7.2.2.s
   H2O [cytosol] + ATP [cytosol] + Zn2+ [extracellular space] → ADP [cytosol] + Phosphate [cytosol] + Zn2+ [cytosol] + H+ [cytosol]
   Genes: PF_RS08990

5. ATP phosphohydrolase (ferric-ion-transporting), EC 3.6.3.30, 7.2.2.e
   H2O [cytosol] + ATP [cytosol] + fe3 [extracellular space] → ADP [cytosol] + Phosphate [cytosol] + H+ [cytosol] + fe3 [cytosol]

6. Mercury (Hg+2) ABC transporter
   H2O [cytosol] + ATP [cytosol] + Hg2+ [cytosol] → ADP [cytosol] + Phosphate [cytosol] + H+ [cytosol] + Hg2+ [extracellular space]
   Genes: PF_RS03740

7. Hydrogen sulfide oxidation
   Sulfate + H+ → 2 O2 + H2S  (cytosol)

Subsystem: Inorganic Ion Transport and Metabolism